XMP biosynthesis via salvage pathway in Apilactobacillus ozensis DSM 23829 = JCM 17196

Class: Purine metabolism. Proteins placed by automatic annotation (unreviewed entries).

Sub-pathway: XMP from xanthine
Step 1 of 1: xanthine phosphoribosyltransferase (EC 2.4.2.22). Genes: xpt (FD06_GL001327, A0A0R2AMA2)
  XMP + diphosphate = xanthine + 5-phospho-alpha-D-ribose 1-diphosphate [RHEA:10800]
